Organism: Phyllostachys edulis
Source: MapMan bin assignment (PLAZA 5.0)

Genes assigned to this bin (1):
- PH02Gene13382

MapMan bin: Carbohydrate metabolism > nucleotide sugar biosynthesis > GDP-L-fucose biosynthesis > salvage biosynthesis > bifunctional L-fucokinase and GDP-L-fucose pyrophosphorylase
Identifier: 3.13.2.2.1
Parent bin: Carbohydrate metabolism > nucleotide sugar biosynthesis > GDP-L-fucose biosynthesis > salvage biosynthesis
